Organism: Homo sapiens

Predicted complexes listed under this subunit:
PENK, [this subunit] [hu.MAP2]
UGT2B4, [this subunit] [hu.MAP]
[this subunit], LACC1 [hu.MAP3]
[this subunit], NHSL2 [hu.MAP3]
[this subunit], TBCB [Havugimana2012]
PENK, [this subunit], NHSL2 [hu.MAP3]
UGT2B4, [this subunit], EIF5AL1 [hu.MAP]
PENK, [this subunit], NHSL2, LACC1 [hu.MAP3]

Subunit: TPT1